Cytoskeleton organisation > microtubular network > microtubule Tubulin heterodimer formation > Augmin gamma-Tubulin Ring Complex recruiting complex > accessory component GIP1
Aegilops tauschii, MapMan bin assignment (PLAZA 5.0)

Identifier: 20.1.2.2.10
Parent bin: Cytoskeleton organisation > microtubular network > microtubule Tubulin heterodimer formation > Augmin gamma-Tubulin Ring Complex recruiting complex

Genes assigned to this bin (2):
- AET1Gv20597900
- AET5Gv21119700
